UDP-N-acetyl-alpha-D-glucosamine biosynthesis in Faecalitalea cylindroides

Class: Nucleotide-sugar biosynthesis. Proteins placed by automatic annotation (unreviewed entries).

Sub-pathway: UDP-N-acetyl-alpha-D-glucosamine from N-acetyl-alpha-D-glucosamine 1-phosphate
Step 1 of 1: UDP-N-acetylglucosamine diphosphorylase (EC 2.7.7.23); glucosamine-1-phosphate N-acetyltransferase (EC 2.3.1.157). Genes: glmU (B5F14_05020, A0A1Y4LWB3)
  N-acetyl-alpha-D-glucosamine 1-phosphate + UTP + H(+) = UDP-N-acetyl-alpha-D-glucosamine + diphosphate [RHEA:13509]
  alpha-D-glucosamine 1-phosphate + acetyl-CoA = N-acetyl-alpha-D-glucosamine 1-phosphate + CoA + H(+) [RHEA:13725]
